One subsystem of EMBL GEMs Acinetobacter rudis DSM 24031, a genome-scale metabolic model of Acinetobacter rudis DSM 24031: 5 reactions and 2 genes.
The model file names no subsystems; reactions are grouped by the subsystem or pathway that their identifiers have in BiGG, VMH, KEGG or MetaCyc, so a group may be only a fragment of its pathway.

1. Acetyl CoA C acyltransferase  decanoyl CoA, EC 2.3.1.16
   Acetyl-CoA + Decanoyl CoA <=> 3-Oxododecanoyl-CoA + CoA  (cytosol)

2. Acetyl CoA C acyltransferase  dodecanoyl CoA
   Acetyl-CoA + Dodecanoyl CoA n C120CoA <=> 3-Oxotetradecanoyl-CoA + CoA  (cytosol)

3. Acyl CoA dehydrogenase  2 methylbutnoyl CoA, EC 1.3.99.2
   O2 + 2 2-Methylbutanoyl-CoA => 2 H2O + 2 Trans-2-Methylbut-2-enoyl-CoA  (cytosol)
   Genes: WP_016654903.1 or WP_016655899.1

4. Acyl CoA dehydrogenase  decanoyl CoA, EC 1.1.1, 1.3.99.3
   NAD+ + Decanoyl CoA <=> Trans-Dec-2-enoyl-CoA + H+ + NADH  (cytosol)
   Genes: WP_016654903.1

5. Acyl CoA dehydrogenase  dodecanoyl CoA
   NAD+ + Dodecanoyl CoA n C120CoA <=> H+ + NADH + Trans Dodec 2 enoyl CoA  (cytosol)
   Genes: WP_016654903.1

Genes: WP_016654903.1, WP_016655899.1

Subsystem: Lipids